Folate biosynthesis in Marinobacter excellens HL 55
Subsystem of EMBL GEMs Marinobacter excellens HL 55, a genome-scale metabolic model of Marinobacter excellens HL 55. It holds 3 reactions and 2 genes.
The model file names no subsystems; reactions are grouped by the subsystem or pathway that their identifiers have in BiGG, VMH, KEGG or MetaCyc, so a group may be only a fragment of its pathway.

- Dihydroneopterin → Glycolaldehyde + 2 Amino 4 hydroxy 6 hydroxymethyl 7 8 dihydropteridine in the cytosol. Dihydroneopterin aldolase, no gene assigned.
- 4-Aminobenzoate + 2 Amino 4 hydroxy 6 hydroxymethyl 7 8 dihydropteridine → Dihydropteroate + H2O in the cytosol. Dihydropteroate synthase, encoded by WP_044389332.1.
- Chorismate + Ammonium → 4-amino-4-deoxychorismate + H2O in the cytosol. PABB (EC 2.6.1.85), encoded by WP_044389556.1.

Genes: WP_044389332.1, WP_044389556.1